A KEGG organism pathway
Organism: Geospiza fortis (medium ground-finch) (Eukaryotes > Animals > Birds > Passeriformes)
Genes are placed on KEGG's reference pathway by orthology. The organism may not use every step.

[Reactions]
  2-Aminoethylphosphonate => CMP-2-aminoethylphosphonate. CTP + 2-Aminoethylphosphonate <=> Diphosphate + CMP-2-aminoethylphosphonate (R04247, EC 2.7.7.14). Catalysed by ethanolamine-phosphate cytidylyltransferase: PCYT2 (102044367).
  CMP-2-aminoethylphosphonate => Diacylglyceryl-2-aminoethylphosphonate. CMP-2-aminoethylphosphonate + 1,2-Diacyl-sn-glycerol <=> CMP + Diacylglyceryl-2-aminoethylphosphonate (R04920, EC 2.7.8.1). Catalysed by ethanolaminephosphotransferase: SELENOI (102032747), 102044008; choline/ethanolamine phosphotransferase: CEPT1 (102042695).
  N-Trimethyl-2-aminoethylphosphonate => CMP-N-trimethyl-2-aminoethylphosphonate. CTP + N-Trimethyl-2-aminoethylphosphonate <=> Diphosphate + CMP-N-trimethyl-2-aminoethylphosphonate (R02590, EC 2.7.7.15). Catalysed by choline-phosphate cytidylyltransferase: PCYT1B (102036887), PCYT1A (102041382).
  CMP-N-trimethyl-2-aminoethylphosphonate => Diacylglyceryl-N-trimethyl-2-aminoethylphosphonate. CMP-N-trimethyl-2-aminoethylphosphonate + 1,2-Diacyl-sn-glycerol <=> CMP + Diacylglyceryl-N-trimethyl-2-aminoethylphosphonate (R04922, EC 2.7.8.2). Catalysed by diacylglycerol cholinephosphotransferase: CHPT1 (102039926); choline/ethanolamine phosphotransferase: CEPT1.

The pathway described above: Phosphonate and phosphinate metabolism - Geospiza fortis (medium ground-finch)
KEGG pathway gfr00440
Class: Metabolism > Metabolism of other amino acids
